Organism: Oryza brachyantha
Source: MapMan bin assignment (PLAZA 5.0)

Genes assigned to this bin (1):
- LOC102706341 (dihydrofolate synthetase)

MapMan bin: Coenzyme metabolism > tetrahydrofolate metabolism > dihydrofolate synthetase
Identifier: 7.5.4
Parent bin: Coenzyme metabolism > tetrahydrofolate metabolism
